Lipoprotein biosynthesis (signal peptide cleavage) in Halalkalibacter wakoensis JCM 9140

Class: Protein modification. Proteins placed by automatic annotation (unreviewed entries).

Other members. Genes: lspA (JCM9140_84, W4PYH7)
